# Other glycan degradation - Bacillus inaquosorum
KEGG pathway biq00511
Organism: Bacillus inaquosorum (Prokaryotes > Bacteria > Bacilli > Bacillus)
Derived from the reference map by orthology, which does not show that the pathway is active here.
Class: Metabolism > Glycan biosynthesis and metabolism

Genes
AN935_03725: beta-galactosidase [K01190; EC 3.2.1.23]
AN935_18045: beta-N-acetylglucosaminidase [K23989; EC 3.2.1.96]
